Organism: Strongyloides papillosus. Proteins placed by automatic annotation (unreviewed entries).

Member: tetrahydrofolate synthase (EC 6.3.2.17). Genes: A0A0N5BEI7
  (6S)-5,6,7,8-tetrahydrofolyl-(gamma-L-Glu)(n) + L-glutamate + ATP = (6S)-5,6,7,8-tetrahydrofolyl-(gamma-L-Glu)(n+1) + ADP + phosphate + H(+) [RHEA:10580]

Pathway: tetrahydrofolylpolyglutamate biosynthesis (cofactor biosynthesis) in Strongyloides papillosus.
